One subsystem of EMBL GEMs Methylophilus rhizosphaerae CBMB127, a genome-scale metabolic model of Methylophilus rhizosphaerae CBMB127: 169 reactions and 16 genes (part 2 of 2).
The model file names no subsystems; reactions are grouped by the subsystem or pathway that their identifiers have in BiGG, VMH, KEGG or MetaCyc, so a group may be only a fragment of its pathway.

- 2-Acyl-sn-glycero-3-phosphoethanolamine (n-C16:1) + ATP + Hexadecenoate (n-C16:1) -> AMP + Phosphatidylethanolamine (dihexadec-9enoyl, n-C16:1) + Diphosphate in the cytosol. 2-acyl-glycerophospho-ethanolamine acyltransferase (n-C16:1), encoded by WP_091472267.1.
- 2-Acyl-sn-glycero-3-phosphoglycerol (n-C16:1) + ATP + Hexadecenoate (n-C16:1) -> AMP + Phosphatidylglycerol (dihexadec-9-enoyl, n-C16:1) + Diphosphate in the cytosol. 2-acyl-glycerophospho-glycerol acyltransferase (n-C16:1), encoded by WP_091472267.1.
- 2-octadecanoyl-sn-glycerol 3-phosphate + H2O -> Glycerol 3-phosphate + 2 H+ + Octadecanoate (n-C18:0) in the cytosol. Lysophospholipase L2 (2-acylglycerophosphotidate, n-C18:0) (EC 3.1.1.5), no gene assigned.
- 2-Acyl-sn-glycero-3-phosphoethanolamine (n-C18:0) + ATP + Octadecanoate (n-C18:0) -> AMP + Phosphatidylethanolamine (dioctadecanoyl, n-C18:0) + Diphosphate in the cytosol. 2-acyl-glycerophospho-ethanolamine acyltransferase (n-C18:0) (EC 2.3.1.40), encoded by WP_091472267.1.
- 2-Acyl-sn-glycero-3-phosphoglycerol (n-C18:0) + ATP + Octadecanoate (n-C18:0) -> AMP + Phosphatidylglycerol (dioctadecanoyl, n-C18:0) + Diphosphate in the cytosol. 2-acyl-glycerophospho-glycerol acyltransferase (n-C18:0), encoded by WP_091472267.1.
- 2-octadec-11-enoyl-sn-glycerol 3-phosphate + H2O -> Glycerol 3-phosphate + 2 H+ + Octadecenoate (n-C18:1) in the cytosol. Lysophospholipase L2 (2-acylglycerophosphotidate, n-C18:1), no gene assigned.
- 2-Acyl-sn-glycero-3-phosphoethanolamine (n-C18:1) + ATP + Octadecenoate (n-C18:1) -> AMP + Phosphatidylethanolamine (dioctadec-11-enoyl, n-C18:1) + Diphosphate in the cytosol. 2-acyl-glycerophospho-ethanolamine acyltransferase (n-C18:1), encoded by WP_091472267.1.
- 2-Acyl-sn-glycero-3-phosphoglycerol (n-C18:1) + ATP + Octadecenoate (n-C18:1) -> AMP + Phosphatidylglycerol (dioctadec-11-enoyl, n-C18:1) + Diphosphate in the cytosol. 2-acyl-glycerophospho-glycerol acyltransferase (n-C18:1), encoded by WP_091472267.1.
- H2O + Phosphatidylglycerophosphate (didodecanoyl, n-C12:0) -> Phosphatidylglycerol (didodecanoyl, n-C12:0) + Phosphate in the periplasm. Phosphatidylglycerol phosphate phosphatase (periplasm, n-C14:0) (EC 3.1.3.27), encoded by WP_091469516.1.
- H2O + Phosphatidylglycerol (didodecanoyl, n-C12:0) -> 2-Acyl-sn-glycero-3-phosphoglycerol (n-C12:0) + Dodecanoate (n-C12:0) + H+ in the periplasm. Phospholipase A1 (phosphatidylglycerol, n-C12:0) (periplasm), encoded by WP_091472408.1.
- H2O + Phosphatidylglycerol (didodecanoyl, n-C12:0) -> 1-Acyl-sn-glycero-3-phosphoglycerol (n-C12:0) + Dodecanoate (n-C12:0) + H+ in the periplasm. Phospholipase A2 (phosphatidylglycerol, n-C12:0) (periplasm), encoded by WP_091472408.1.
- 1-Acyl-sn-glycero-3-phosphoglycerol (n-C12:0) + H2O -> Dodecanoate (n-C12:0) + Glycerophosphoglycerol + H+ in the periplasm. Lysophospholipase L1 (2-acylglycerophosphoglycerol, n-C12:0) (periplasm), encoded by WP_091472377.1.
- Glycerophosphoglycerol + H2O -> Glycerol + Glycerol 3-phosphate + H+ in the periplasm. Glycerophosphodiester phosphodiesterase (Glycerophosphoglycerol) (EC 3.1.4.46), no gene assigned.
- 2 Phosphatidylglycerol (ditetradec-7-enoyl, n-C14:1) <-> Cardiolipin (tetratetradec-7-enoyl, n-C14:1) + Glycerol in the periplasm. Cardiolipin synthase (periplasmic, n-C14:1), no gene assigned.
- Cardiolipin (tetratetradec-7-enoyl, n-C14:1) + H2O -> H+ + 1,2-ditetradec-7-enoyl-sn-glycerol 3-phosphate + Phosphatidylglycerol (ditetradec-7-enoyl, n-C14:1) in the periplasm. Cardiolipin hydrolase (periplasm, n-C14:1), no gene assigned.
- H2O + 1,2-ditetradec-7-enoyl-sn-glycerol 3-phosphate -> 2-tetradec-7-enoyl-sn-glycerol 3-phosphate + Tetradecenoate (n-C14:1) in the periplasm. Phospholipase A1 (phosphatidate, n-C14:1) (periplasm) (EC 3.1.1.32), encoded by WP_091472408.1.
- H2O + 1,2-ditetradec-7-enoyl-sn-glycerol 3-phosphate -> 1-tetradec-7-enoyl-sn-glycerol 3-phosphate + H+ + Tetradecenoate (n-C14:1) in the periplasm. Phospholipase A2 (phosphatidate, n-C14:1) (periplasm) (EC 3.1.1.4), encoded by WP_091472408.1.
- 1-tetradec-7-enoyl-sn-glycerol 3-phosphate + H2O -> Glycerol 3-phosphate + H+ + Tetradecenoate (n-C14:1) in the periplasm. Lysophospholipase L1 (2-acylglycerophosphotidate, n-C14:1) (periplasm) (EC 3.1.1.5), encoded by WP_091472377.1.
- H2O + Phosphatidylglycerol (ditetradec-7-enoyl, n-C14:1) -> 2-Acyl-sn-glycero-3-phosphoglycerol (n-C14:1) + H+ + Tetradecenoate (n-C14:1) in the periplasm. Phospholipase A1 (phosphatidylglycerol, n-C14:1) (periplasm), encoded by WP_091472408.1.
- H2O + Phosphatidylglycerol (ditetradec-7-enoyl, n-C14:1) -> 1-Acyl-sn-glycero-3-phosphoglycerol (n-C14:1) + H+ + Tetradecenoate (n-C14:1) in the periplasm. Phospholipase A2 (phosphatidylglycerol, n-C14:1) (periplasm), encoded by WP_091472408.1.
- 1-Acyl-sn-glycero-3-phosphoglycerol (n-C14:1) + H2O -> Glycerophosphoglycerol + H+ + Tetradecenoate (n-C14:1) in the periplasm. Lysophospholipase L1 (2-acylglycerophosphoglycerol, n-C14:1) (periplasm), encoded by WP_091472377.1.
- H2O + Phosphatidylglycerophosphate (ditetradecanoyl, n-C14:0) -> Phosphatidylglycerol (ditetradecanoyl, n-C14:0) + Phosphate in the periplasm. Phosphatidylglycerol phosphate phosphatase (periplasm, n-C14:0), encoded by WP_091469516.1.
- H2O + Phosphatidylglycerol (ditetradecanoyl, n-C14:0) -> 2-Acyl-sn-glycero-3-phosphoglycerol (n-C14:0) + H+ + Tetradecanoate (n-C14:0) in the periplasm. Phospholipase A1 (phosphatidylglycerol, n-C14:0) (periplasm), encoded by WP_091472408.1.
- H2O + Phosphatidylglycerol (ditetradecanoyl, n-C14:0) -> 1-Acyl-sn-glycero-3-phosphoglycerol (n-C14:0) + H+ + Tetradecanoate (n-C14:0) in the periplasm. Phospholipase A2 (phosphatidylglycerol, n-C14:0) (periplasm), encoded by WP_091472408.1.
- 1-Acyl-sn-glycero-3-phosphoglycerol (n-C14:0) + H2O -> Glycerophosphoglycerol + H+ + Tetradecanoate (n-C14:0) in the periplasm. Lysophospholipase L1 (2-acylglycerophosphoglycerol, n-C14:0) (periplasm), encoded by WP_091472377.1.
- H2O + Phosphatidylglycerophosphate (ditetradec-7-enoyl, n-C14:1) -> Phosphatidylglycerol (ditetradec-7-enoyl, n-C14:1) + Phosphate in the periplasm. Phosphatidylglycerol phosphate phosphatase (periplasm, n-C14:1), encoded by WP_091469516.1.
- H2O + Phosphatidylglycerophosphate (dihexadecanoyl, n-C16:0) -> Phosphatidylglycerol (dihexadecanoyl, n-C16:0) + Phosphate in the periplasm. Phosphatidylglycerol phosphate phosphatase (periplasm, n-C16:0) (EC 3.1.3.27), encoded by WP_091469516.1.
- H2O + Phosphatidylglycerol (dihexadecanoyl, n-C16:0) -> 2-Acyl-sn-glycero-3-phosphoglycerol (n-C16:0) + H+ + Hexadecanoate (n-C16:0) in the periplasm. Phospholipase A1 (phosphatidylglycerol, n-C16:0) (periplasm), encoded by WP_091472408.1.
- H2O + Phosphatidylglycerol (dihexadecanoyl, n-C16:0) -> 1-Acyl-sn-glycero-3-phosphoglycerol (n-C16:0) + H+ + Hexadecanoate (n-C16:0) in the periplasm. Phospholipase A2 (phosphatidylglycerol, n-C16:0) (periplasm), encoded by WP_091472408.1.
- 1-Acyl-sn-glycero-3-phosphoglycerol (n-C16:0) + H2O -> Glycerophosphoglycerol + H+ + Hexadecanoate (n-C16:0) in the periplasm. Lysophospholipase L1 (2-acylglycerophosphoglycerol, n-C16:0) (periplasm), encoded by WP_091472377.1.
- H2O + Phosphatidylglycerophosphate (dihexadec-9-enoyl, n-C16:1) -> Phosphatidylglycerol (dihexadec-9-enoyl, n-C16:1) + Phosphate in the periplasm. Phosphatidylglycerol phosphate phosphatase (periplasm, n-C16:1) (EC 3.1.3.27), encoded by WP_091469516.1.
- H2O + Phosphatidylglycerol (dihexadec-9-enoyl, n-C16:1) -> 2-Acyl-sn-glycero-3-phosphoglycerol (n-C16:1) + H+ + Hexadecenoate (n-C16:1) in the periplasm. Phospholipase A1 (phosphatidylglycerol, n-C16:1) (periplasm), encoded by WP_091472408.1.
- H2O + Phosphatidylglycerol (dihexadec-9-enoyl, n-C16:1) -> 1-Acyl-sn-glycero-3-phosphoglycerol (n-C16:1) + H+ + Hexadecenoate (n-C16:1) in the periplasm. Phospholipase A2 (phosphatidylglycerol, n-C16:1) (periplasm), encoded by WP_091472408.1.
- 1-Acyl-sn-glycero-3-phosphoglycerol (n-C16:1) + H2O -> Glycerophosphoglycerol + H+ + Hexadecenoate (n-C16:1) in the periplasm. Lysophospholipase L1 (2-acylglycerophosphoglycerol, n-C16:1) (periplasm), encoded by WP_091472377.1.
- H2O + Phosphatidylglycerophosphate (dioctadecanoyl, n-C18:0) -> Phosphatidylglycerol (dioctadecanoyl, n-C18:0) + Phosphate in the periplasm. Phosphatidylglycerol phosphate phosphatase (periplasm, n-C18:0) (EC 3.1.3.27), encoded by WP_091469516.1.
- H2O + Phosphatidylglycerol (dioctadecanoyl, n-C18:0) -> 2-Acyl-sn-glycero-3-phosphoglycerol (n-C18:0) + H+ + Octadecanoate (n-C18:0) in the periplasm. Phospholipase A1 (phosphatidylglycerol, n-C18:0) (periplasm), encoded by WP_091472408.1.
- H2O + Phosphatidylglycerol (dioctadecanoyl, n-C18:0) -> 1-Acyl-sn-glycero-3-phosphoglycerol (n-C18:0) + H+ + Octadecanoate (n-C18:0) in the periplasm. Phospholipase A2 (phosphatidylglycerol, n-C18:0) (periplasm), encoded by WP_091472408.1.
- 1-Acyl-sn-glycero-3-phosphoglycerol (n-C18:0) + H2O -> Glycerophosphoglycerol + H+ + Octadecanoate (n-C18:0) in the periplasm. Lysophospholipase L1 (2-acylglycerophosphoglycerol, n-C18:0) (periplasm), encoded by WP_091472377.1.
- H2O + Phosphatidylglycerophosphate (dioctadec-11-enoyl, n-C18:1) -> Phosphatidylglycerol (dioctadec-11-enoyl, n-C18:1) + Phosphate in the periplasm. Phosphatidylglycerol phosphate phosphatase (periplasm, n-C18:1) (EC 3.1.3.27), encoded by WP_091469516.1.
- H2O + Phosphatidylglycerol (dioctadec-11-enoyl, n-C18:1) -> 2-Acyl-sn-glycero-3-phosphoglycerol (n-C18:1) + H+ + Octadecenoate (n-C18:1) in the periplasm. Phospholipase A1 (phosphatidylglycerol, n-C18:1) (periplasm), encoded by WP_091472408.1.
- H2O + Phosphatidylglycerol (dioctadec-11-enoyl, n-C18:1) -> 1-Acyl-sn-glycero-3-phosphoglycerol (n-C18:1) + H+ + Octadecenoate (n-C18:1) in the periplasm. Phospholipase A2 (phosphatidylglycerol, n-C18:1) (periplasm), encoded by WP_091472408.1.
- 1-Acyl-sn-glycero-3-phosphoglycerol (n-C18:1) + H2O -> Glycerophosphoglycerol + H+ + Octadecenoate (n-C18:1) in the periplasm. Lysophospholipase L1 (2-acylglycerophosphoglycerol, n-C18:1) (periplasm), encoded by WP_091472377.1.
- H2O + 1,2-didodecanoyl-sn-glycerol 3-phosphate -> 2-dodecanoyl-sn-glycerol 3-phosphate + Dodecanoate (n-C12:0) in the periplasm. Phospholipase A1 (phosphatidate, n-C12:0) (periplasm) (EC 3.1.1.32), encoded by WP_091472408.1.
- H2O + 1,2-ditetradecanoyl-sn-glycerol 3-phosphate -> 2-tetradecanoyl-sn-glycerol 3-phosphate + Tetradecanoate (n-C14:0) in the periplasm. Phospholipase A1 (phosphatidate, n-C14:0) (periplasm) (EC 3.1.1.32), encoded by WP_091472408.1.
- H2O + 1,2-dihexadecanoyl-sn-glycerol 3-phosphate -> 2-hexadecanoyl-sn-glycerol 3-phosphate + Hexadecanoate (n-C16:0) in the periplasm. Phospholipase A1 (phosphatidate, n-C16:0) (periplasm) (EC 3.1.1.32), encoded by WP_091472408.1.
- H2O + 1,2-dihexadec-9-enoyl-sn-glycerol 3-phosphate -> 2-hexadec-9-enoyl-sn-glycerol 3-phosphate + Hexadecenoate (n-C16:1) in the periplasm. Phospholipase A1 (phosphatidate, n-C16:1) (periplasm), encoded by WP_091472408.1.
- H2O + 1,2-dioctadecanoyl-sn-glycerol 3-phosphate -> 2-octadecanoyl-sn-glycerol 3-phosphate + Octadecanoate (n-C18:0) in the periplasm. Phospholipase A1 (phosphatidate, n-C18:0) (periplasm) (EC 3.1.1.32), encoded by WP_091472408.1.
- H2O + 1,2-dioctadec-11-enoyl-sn-glycerol 3-phosphate -> 2-octadec-11-enoyl-sn-glycerol 3-phosphate + Octadecenoate (n-C18:1) in the periplasm. Phospholipase A1 (phosphatidate, n-C18:1) (periplasm), encoded by WP_091472408.1.
- H2O + Phosphatidylethanolamine (didodecanoyl, n-C12:0) -> 2-Acyl-sn-glycero-3-phosphoethanolamine (n-C12:0) + Dodecanoate (n-C12:0) + H+ in the periplasm. Phospholipase A1 (phosphatidylethanolamine, n-C12:0) (periplasm), encoded by WP_091472408.1.
- H2O + Phosphatidylethanolamine (ditetradecanoyl, n-C14:0) -> 2-Acyl-sn-glycero-3-phosphoethanolamine (n-C14:0) + H+ + Tetradecanoate (n-C14:0) in the periplasm. Phospholipase A1 (phosphatidylethanolamine, n-C14:0) (periplasm), encoded by WP_091472408.1.
- H2O + Phosphatidylethanolamine (ditetradec-7-enoyl, n-C14:1) -> 2-Acyl-sn-glycero-3-phosphoethanolamine (n-C14:1) + H+ + Tetradecenoate (n-C14:1) in the periplasm. Phospholipase A1 (phosphatidylethanolamine, n-C14:1) (periplasm), encoded by WP_091472408.1.
- H2O + Phosphatidylethanolamine (dihexadecanoyl, n-C16:0) -> 2-Acyl-sn-glycero-3-phosphoethanolamine (n-C16:0) + H+ + Hexadecanoate (n-C16:0) in the periplasm. Phospholipase A1 (phosphatidylethanolamine, n-C16:0) (periplasm) (EC 3.1.1.32), encoded by WP_091472408.1.
- H2O + Phosphatidylethanolamine (dihexadec-9enoyl, n-C16:1) -> 2-Acyl-sn-glycero-3-phosphoethanolamine (n-C16:1) + H+ + Hexadecenoate (n-C16:1) in the periplasm. Phospholipase A1 (phosphatidylethanolamine, n-C16:1) (periplasm), encoded by WP_091472408.1.
- H2O + Phosphatidylethanolamine (dioctadecanoyl, n-C18:0) -> 2-Acyl-sn-glycero-3-phosphoethanolamine (n-C18:0) + H+ + Octadecanoate (n-C18:0) in the periplasm. Phospholipase A1 (phosphatidylethanolamine, n-C18:0) (periplasm) (EC 3.1.1.32), encoded by WP_091472408.1.
- H2O + Phosphatidylethanolamine (dioctadec-11-enoyl, n-C18:1) -> 2-Acyl-sn-glycero-3-phosphoethanolamine (n-C18:1) + H+ + Octadecenoate (n-C18:1) in the periplasm. Phospholipase A1 (phosphatidylethanolamine, n-C18:1) (periplasm), encoded by WP_091472408.1.
- H2O + 1,2-didodecanoyl-sn-glycerol 3-phosphate -> 1-dodecanoyl-sn-glycerol 3-phosphate + Dodecanoate (n-C12:0) + H+ in the periplasm. Phospholipase A2 (phosphatidate, n-C12:0) (periplasm) (EC 3.1.1.4), encoded by WP_091472408.1.
- 1-dodecanoyl-sn-glycerol 3-phosphate + H2O -> Dodecanoate (n-C12:0) + Glycerol 3-phosphate + H+ in the periplasm. Lysophospholipase L1 (2-acylglycerophosphotidate, n-C12:0) (periplasm) (EC 3.1.1.5), encoded by WP_091472377.1.
- H2O + 1,2-ditetradecanoyl-sn-glycerol 3-phosphate -> 1-tetradecanoyl-sn-glycerol 3-phosphate + H+ + Tetradecanoate (n-C14:0) in the periplasm. Phospholipase A2 (phosphatidate, n-C14:0) (periplasm) (EC 3.1.1.4), encoded by WP_091472408.1.
- 1-tetradecanoyl-sn-glycerol 3-phosphate + H2O -> Glycerol 3-phosphate + H+ + Tetradecanoate (n-C14:0) in the periplasm. Lysophospholipase L1 (2-acylglycerophosphotidate, n-C14:0) (periplasm) (EC 3.1.1.5), encoded by WP_091472377.1.
- H2O + 1,2-dihexadecanoyl-sn-glycerol 3-phosphate -> 1-hexadecanoyl-sn-glycerol 3-phosphate + H+ + Hexadecanoate (n-C16:0) in the periplasm. Phospholipase A2 (phosphatidate, n-C16:0) (periplasm) (EC 3.1.1.4), encoded by WP_091472408.1.
- 1-hexadecanoyl-sn-glycerol 3-phosphate + H2O -> Glycerol 3-phosphate + H+ + Hexadecanoate (n-C16:0) in the periplasm. Lysophospholipase L1 (2-acylglycerophosphotidate, n-C16:0) (periplasm) (EC 3.1.1.5), encoded by WP_091472377.1.
- H2O + 1,2-dihexadec-9-enoyl-sn-glycerol 3-phosphate -> 1-hexadec-9-enoyl-sn-glycerol 3-phosphate + H+ + Hexadecenoate (n-C16:1) in the periplasm. Phospholipase A2 (phosphatidate, n-C16:1) (periplasm), encoded by WP_091472408.1.
- 1-hexadec-9-enoyl-sn-glycerol 3-phosphate + H2O -> Glycerol 3-phosphate + H+ + Hexadecenoate (n-C16:1) in the periplasm. Lysophospholipase L1 (2-acylglycerophosphotidate, n-C16:1) (periplasm), encoded by WP_091472377.1.
- H2O + 1,2-dioctadecanoyl-sn-glycerol 3-phosphate -> 1-octadecanoyl-sn-glycerol 3-phosphate + H+ + Octadecanoate (n-C18:0) in the periplasm. Phospholipase A2 (phosphatidate, n-C18:0) (periplasm) (EC 3.1.1.4), encoded by WP_091472408.1.
- 1-octadecanoyl-sn-glycerol 3-phosphate + H2O -> Glycerol 3-phosphate + H+ + Octadecanoate (n-C18:0) in the periplasm. Lysophospholipase L1 (2-acylglycerophosphotidate, n-C18:0) (periplasm) (EC 3.1.1.5), encoded by WP_091472377.1.
- H2O + 1,2-dioctadec-11-enoyl-sn-glycerol 3-phosphate -> 1-octadec-11-enoyl-sn-glycerol 3-phosphate + H+ + Octadecenoate (n-C18:1) in the periplasm. Phospholipase A2 (phosphatidate, n-C18:1) (periplasm), encoded by WP_091472408.1.
- 1-octadec-11-enoyl-sn-glycerol 3-phosphate + H2O -> Glycerol 3-phosphate + H+ + Octadecenoate (n-C18:1) in the periplasm. Lysophospholipase L1 (2-acylglycerophosphotidate, n-C18:1) (periplasm), encoded by WP_091472377.1.
- H2O + Phosphatidylethanolamine (didodecanoyl, n-C12:0) -> 1-Acyl-sn-glycero-3-phosphoethanolamine (n-C12:0) + Dodecanoate (n-C12:0) + H+ in the periplasm. Phospholipase A2 (phosphatidylethanolamine, n-C12:0) (periplasm), encoded by WP_091472408.1.
- 1-Acyl-sn-glycero-3-phosphoethanolamine (n-C12:0) + H2O -> Dodecanoate (n-C12:0) + Sn-Glycero-3-phosphoethanolamine + H+ in the periplasm. Lysophospholipase L1 (2-acylglycerophosphoethanolamine, n-C12:0) (periplasm), encoded by WP_091472377.1.
- H2O + Phosphatidylethanolamine (ditetradecanoyl, n-C14:0) -> 1-Acyl-sn-glycero-3-phosphoethanolamine (n-C14:0) + H+ + Tetradecanoate (n-C14:0) in the periplasm. Phospholipase A2 (phosphatidylethanolamine, n-C14:0) (periplasm), encoded by WP_091472408.1.
- 1-Acyl-sn-glycero-3-phosphoethanolamine (n-C14:0) + H2O -> Sn-Glycero-3-phosphoethanolamine + H+ + Tetradecanoate (n-C14:0) in the periplasm. Lysophospholipase L1 (2-acylglycerophosphoethanolamine, n-C14:0) (periplasm), encoded by WP_091472377.1.
- H2O + Phosphatidylethanolamine (ditetradec-7-enoyl, n-C14:1) -> 1-Acyl-sn-glycero-3-phosphoethanolamine (n-C14:1) + H+ + Tetradecenoate (n-C14:1) in the periplasm. Phospholipase A2 (phosphatidylethanolamine, n-C14:1) (periplasm), encoded by WP_091472408.1.
- 1-Acyl-sn-glycero-3-phosphoethanolamine (n-C14:1) + H2O -> Sn-Glycero-3-phosphoethanolamine + H+ + Tetradecenoate (n-C14:1) in the periplasm. Lysophospholipase L1 (2-acylglycerophosphoethanolamine, n-C14:1) (periplasm), encoded by WP_091472377.1.
- H2O + Phosphatidylethanolamine (dihexadecanoyl, n-C16:0) -> 1-Acyl-sn-glycero-3-phosphoethanolamine (n-C16:0) + H+ + Hexadecanoate (n-C16:0) in the periplasm. Phospholipase A2 (phosphatidylethanolamine, n-C16:0) (periplasm), encoded by WP_091472408.1.
- 1-Acyl-sn-glycero-3-phosphoethanolamine (n-C16:0) + H2O -> Sn-Glycero-3-phosphoethanolamine + H+ + Hexadecanoate (n-C16:0) in the periplasm. Lysophospholipase L1 (2-acylglycerophosphoethanolamine, n-C16:0) (periplasm), encoded by WP_091472377.1.
- H2O + Phosphatidylethanolamine (dihexadec-9enoyl, n-C16:1) -> 1-Acyl-sn-glycero-3-phosphoethanolamine (n-C16:1) + H+ + Hexadecenoate (n-C16:1) in the periplasm. Phospholipase A2 (phosphatidylethanolamine, n-C16:1) (periplasm), encoded by WP_091472408.1.
- 1-Acyl-sn-glycero-3-phosphoethanolamine (n-C16:1) + H2O -> Sn-Glycero-3-phosphoethanolamine + H+ + Hexadecenoate (n-C16:1) in the periplasm. Lysophospholipase L1 (2-acylglycerophosphoethanolamine, n-C16:1) (periplasm), encoded by WP_091472377.1.
- H2O + Phosphatidylethanolamine (dioctadecanoyl, n-C18:0) -> 1-Acyl-sn-glycero-3-phosphoethanolamine (n-C18:0) + H+ + Octadecanoate (n-C18:0) in the periplasm. Phospholipase A2 (phosphatidylethanolamine, n-C18:0) (periplasm), encoded by WP_091472408.1.
- 1-Acyl-sn-glycero-3-phosphoethanolamine (n-C18:0) + H2O -> Sn-Glycero-3-phosphoethanolamine + H+ + Octadecanoate (n-C18:0) in the periplasm. Lysophospholipase L1 (2-acylglycerophosphoethanolamine, n-C18:0) (periplasm), encoded by WP_091472377.1.
- H2O + Phosphatidylethanolamine (dioctadec-11-enoyl, n-C18:1) -> 1-Acyl-sn-glycero-3-phosphoethanolamine (n-C18:1) + H+ + Octadecenoate (n-C18:1) in the periplasm. Phospholipase A2 (phosphatidylethanolamine, n-C18:1) (periplasm), encoded by WP_091472408.1.
- 1-Acyl-sn-glycero-3-phosphoethanolamine (n-C18:1) + H2O -> Sn-Glycero-3-phosphoethanolamine + H+ + Octadecenoate (n-C18:1) in the periplasm. Lysophospholipase L1 (2-acylglycerophosphoethanolamine, n-C18:1) (periplasm), encoded by WP_091472377.1.

Subsystem: Glycerophospholipid metabolism